One subsystem of 9785 (GEMsforTrophicLevels), a genome-scale metabolic model of Loxodonta africana: 49 reactions and 18 genes (part 1 of 2).

reaction | equation | compartment | EC | gene rule | PMID
HMR_0010 | 1-acylglycerol-VLDL pool + H2O => glycerol + fatty acid-VLDL pool | cytosol | 3.1.1.23 | ABHD12 or ABHD6 or MGLL | -
HMR_0011 | 0.5 fatty acid-chylomicron pool + 0.5 fatty acid-VLDL pool => fatty acid-uptake pool | extracellular | - | - | -
HMR_0012 | fatty acid-uptake pool => 0.0001 (10Z)-heptadecenoic acid + 0.0001 (11Z,14Z)-eicosadienoic acid + 0.0001 (11Z,14Z,17Z)-eicosatrienoic acid + 0.0001 (13Z)-eicosenoic acid + 0.0001 (13Z)-octadecenoic acid + 0.0001 (13Z,16Z)-docosadienoic acid + 0.0001 (4Z,7Z,10Z,13Z,16Z)-DPA + 0.0001 (6Z,9Z)-octadecadienoic acid + 0.0001 (6Z,9Z,12Z,15Z,18Z)-TPA + 0.0001 (6Z,9Z,12Z,15Z,18Z,21Z)-THA + 0.0001 (7Z)-octadecenoic acid + 0.0001 (7Z)-tetradecenoic acid + 0.0001 (9E)-tetradecenoic acid + 0.0001 (9Z,12Z,15Z,18Z)-TTA + 0.0001 (9Z,12Z,15Z,18Z,21Z)-TPA + 0.0001 10,13,16,19-docosatetraenoic acid + 0.0001 10,13,16-docosatriynoic acid + 0.0001 12,15,18,21-tetracosatetraenoic acid + 0.0001 13,16,19-docosatrienoic acid + 0.0001 7-palmitoleic acid + 0.0001 8,11-eicosadienoic acid + 0.0001 9-eicosenoic acid + 0.0001 9-heptadecylenic acid + 0.0001 adrenic acid + 0.0082 arachidonate + 0.0001 behenic acid + 0.0001 cerotic acid + 0.0001 cis-cetoleic acid + 0.0001 cis-erucic acid + 0.0001 cis-gondoic acid + 0.0001 cis-vaccenic acid + 0.0041 DHA + 0.002 dihomo-gamma-linolenate + 0.0001 DPA + 0.0001 eicosanoate + 0.0001 elaidate + 0.001 EPA + 0.0001 gamma-linolenate + 0.0001 henicosanoic acid + 0.0001 lauric acid + 0.0001 lignocerate + 0.1535 linoleate + 0.0092 linolenate + 0.0001 margaric acid + 0.0001 mead acid + 0.0338 myristic acid + 0.0001 nervonic acid + 0.0001 nonadecylic acid + 0.3837 oleate + 0.0001 omega-3-arachidonic acid + 0.3015 palmitate + 0.0522 palmitolate + 0.0001 pentadecylic acid + 0.0001 physeteric acid + 0.046 stearate + 0.0001 stearidonic acid + 0.0001 tricosanoic acid + 0.0001 tridecylic acid + 0.0001 ximenic acid | extracellular | - | - | -
HMR_0013 | HDL => 20 cholesterol + 160 cholesterol-ester pool + HDL remnant | extracellular | 3.1.1.34 | LPL | -
HMR_0014 | LDL => 680 cholesterol + 1515 cholesterol-ester pool + LDL remnant | extracellular | 3.1.1.34 | LPL | -
HMR_0477 | 2 bile-PC pool + PC-LD pool + PE-LD pool => phospholipids extracellular pool | extracellular | - | - | -
HMR_0685 | fatty acid-LD-TG1 pool (liver tissue) => 0.0001 (10Z)-heptadecenoic acid + 0.0001 (11Z,14Z)-eicosadienoic acid + 0.0001 (11Z,14Z,17Z)-eicosatrienoic acid + 0.0001 (13Z)-eicosenoic acid + 0.0001 (13Z)-octadecenoic acid + 0.0001 (13Z,16Z)-docosadienoic acid + 0.0001 (4Z,7Z,10Z,13Z,16Z)-DPA + 0.0001 (6Z,9Z)-octadecadienoic acid + 0.0001 (6Z,9Z,12Z,15Z,18Z)-TPA + 0.0001 (6Z,9Z,12Z,15Z,18Z,21Z)-THA + 0.0001 (7Z)-octadecenoic acid + 0.0001 (7Z)-tetradecenoic acid + 0.0001 (9E)-tetradecenoic acid + 0.0001 (9Z,12Z,15Z,18Z)-TTA + 0.0001 (9Z,12Z,15Z,18Z,21Z)-TPA + 0.0001 10,13,16,19-docosatetraenoic acid + 0.0001 10,13,16-docosatriynoic acid + 0.0001 12,15,18,21-tetracosatetraenoic acid + 0.0001 13,16,19-docosatrienoic acid + 0.0001 7-palmitoleic acid + 0.0001 8,11-eicosadienoic acid + 0.0001 9-eicosenoic acid + 0.0001 9-heptadecylenic acid + 0.0001 adrenic acid + 0.0024 arachidonate + 0.0001 behenic acid + 0.0001 cerotic acid + 0.0001 cis-cetoleic acid + 0.0001 cis-erucic acid + 0.0001 cis-gondoic acid + 0.0208 cis-vaccenic acid + 0.0005 DHA + 0.0013 dihomo-gamma-linolenate + 0.0017 DPA + 0.0001 eicosanoate + 0.0001 elaidate + 0.0013 EPA + 0.0048 gamma-linolenate + 0.0001 henicosanoic acid + 0.0001 lauric acid + 0.0001 lignocerate + 0.0741 linoleate + 0.0037 linolenate + 0.0001 margaric acid + 0.0001 mead acid + 0.0096 myristic acid + 0.0001 nervonic acid + 0.0001 nonadecylic acid + 0.122 oleate + 0.0001 omega-3-arachidonic acid + 0.64 palmitate + 0.0286 palmitolate + 0.0001 pentadecylic acid + 0.0001 physeteric acid + 0.082 stearate + 0.0028 stearidonic acid + 0.0001 tricosanoic acid + 0.0001 tridecylic acid + 0.0001 ximenic acid | cytosol | - | - | 16137923
HMR_0688 | fatty acid-LD-PC pool (liver tissue) <=> 0.0005 (10Z)-heptadecenoic acid + 0.0005 (11Z,14Z)-eicosadienoic acid + 0.0005 (11Z,14Z,17Z)-eicosatrienoic acid + 0.0005 (13Z)-eicosenoic acid + 0.0005 (13Z)-octadecenoic acid + 0.0005 (13Z,16Z)-docosadienoic acid + 0.0039 (4Z,7Z,10Z,13Z,16Z)-DPA + 0.0005 (6Z,9Z)-octadecadienoic acid + 0.0005 (6Z,9Z,12Z,15Z,18Z)-TPA + 0.0005 (6Z,9Z,12Z,15Z,18Z,21Z)-THA + 0.0005 (7Z)-octadecenoic acid + 0.0005 (7Z)-tetradecenoic acid + 0.0005 (9E)-tetradecenoic acid + 0.0005 (9Z,12Z,15Z,18Z)-TTA + 0.0005 (9Z,12Z,15Z,18Z,21Z)-TPA + 0.0005 10,13,16,19-docosatetraenoic acid + 0.0005 10,13,16-docosatriynoic acid + 0.0005 12,15,18,21-tetracosatetraenoic acid + 0.0005 13,16,19-docosatrienoic acid + 0.0005 7-palmitoleic acid + 0.0005 8,11-eicosadienoic acid + 0.0005 9-eicosenoic acid + 0.0005 9-heptadecylenic acid + 0.0011 adrenic acid + 0.0709 arachidonate + 0.0005 behenic acid + 0.0005 cerotic acid + 0.0005 cis-cetoleic acid + 0.0005 cis-erucic acid + 0.0005 cis-gondoic acid + 0.0271 cis-vaccenic acid + 0.0252 DHA + 0.0228 dihomo-gamma-linolenate + 0.0056 DPA + 0.0005 eicosanoate + 0.0005 elaidate + 0.0109 EPA + 0.0036 gamma-linolenate + 0.0005 henicosanoic acid + 0.0005 lauric acid + 0.0005 lignocerate + 0.2479 linoleate + 0.0047 linolenate + 0.0005 margaric acid + 0.0005 mead acid + 0.0054 myristic acid + 0.0005 nervonic acid + 0.0005 nonadecylic acid + 0.1143 oleate + 0.0178 omega-3-arachidonic acid + 0.2781 palmitate + 0.0105 palmitolate + 0.0005 pentadecylic acid + 0.0005 physeteric acid + 0.1271 stearate + 0.0026 stearidonic acid + 0.0005 tricosanoic acid + 0.0005 tridecylic acid + 0.0005 ximenic acid | cytosol | - | - | 16137923
HMR_0692 | fatty acid-LD-SM pool (liver tissue) <=> 0.002 (10Z)-heptadecenoic acid + 0.002 (11Z,14Z)-eicosadienoic acid + 0.002 (11Z,14Z,17Z)-eicosatrienoic acid + 0.002 (13Z)-eicosenoic acid + 0.002 (13Z)-octadecenoic acid + 0.002 (13Z,16Z)-docosadienoic acid + 0.002 (4Z,7Z,10Z,13Z,16Z)-DPA + 0.002 (6Z,9Z)-octadecadienoic acid + 0.002 (6Z,9Z,12Z,15Z,18Z)-TPA + 0.002 (6Z,9Z,12Z,15Z,18Z,21Z)-THA + 0.002 (7Z)-octadecenoic acid + 0.002 (7Z)-tetradecenoic acid + 0.002 (9E)-tetradecenoic acid + 0.002 (9Z,12Z,15Z,18Z)-TTA + 0.002 (9Z,12Z,15Z,18Z,21Z)-TPA + 0.002 10,13,16,19-docosatetraenoic acid + 0.002 10,13,16-docosatriynoic acid + 0.002 12,15,18,21-tetracosatetraenoic acid + 0.002 13,16,19-docosatrienoic acid + 0.002 7-palmitoleic acid + 0.002 8,11-eicosadienoic acid + 0.002 9-eicosenoic acid + 0.002 9-heptadecylenic acid + 0.002 adrenic acid + 0.0136 arachidonate + 0.002 behenic acid + 0.002 cerotic acid + 0.002 cis-cetoleic acid + 0.002 cis-erucic acid + 0.002 cis-gondoic acid + 0.0453 cis-vaccenic acid + 0.003 DHA + 0.002 dihomo-gamma-linolenate + 0.002 DPA + 0.002 eicosanoate + 0.002 elaidate + 0.0068 EPA + 0.002 gamma-linolenate + 0.002 henicosanoic acid + 0.002 lauric acid + 0.002 lignocerate + 0.025 linoleate + 0.0075 linolenate + 0.002 margaric acid + 0.002 mead acid + 0.011 myristic acid + 0.002 nervonic acid + 0.002 nonadecylic acid + 0.061 oleate + 0.002 omega-3-arachidonic acid + 0.557 palmitate + 0.0358 palmitolate + 0.002 pentadecylic acid + 0.002 physeteric acid + 0.138 stearate + 0.002 stearidonic acid + 0.002 tricosanoic acid + 0.002 tridecylic acid + 0.002 ximenic acid | cytosol | - | - | 16137923
Fatty acid pool formation and breakdown | fatty acid pool <=> 0.0004 (10Z)-heptadecenoic acid + 0.0004 (11Z,14Z)-eicosadienoic acid + 0.0004 (11Z,14Z,17Z)-eicosatrienoic acid + 0.0004 (13Z)-eicosenoic acid + 0.0004 (13Z)-octadecenoic acid + 0.0004 (13Z,16Z)-docosadienoic acid + 0.0038 (4Z,7Z,10Z,13Z,16Z)-DPA + 0.0004 (6Z,9Z)-octadecadienoic acid + 0.0004 (6Z,9Z,12Z,15Z,18Z)-TPA + 0.0004 (6Z,9Z,12Z,15Z,18Z,21Z)-THA + 0.0004 (7Z)-octadecenoic acid + 0.0004 (7Z)-tetradecenoic acid + 0.0004 (9E)-tetradecenoic acid + 0.0004 (9Z,12Z,15Z,18Z)-TTA + 0.0004 (9Z,12Z,15Z,18Z,21Z)-TPA + 0.0004 10,13,16,19-docosatetraenoic acid + 0.0004 10,13,16-docosatriynoic acid + 0.0004 12,15,18,21-tetracosatetraenoic acid + 0.0004 13,16,19-docosatrienoic acid + 0.0004 7-palmitoleic acid + 0.0004 8,11-eicosadienoic acid + 0.0004 9-eicosenoic acid + 0.0004 9-heptadecylenic acid + 0.0014 adrenic acid + 0.1083 arachidonate + 0.0004 behenic acid + 0.0004 cerotic acid + 0.0004 cis-cetoleic acid + 0.0004 cis-erucic acid + 0.0004 cis-gondoic acid + 0.025 cis-vaccenic acid + 0.0278 DHA + 0.0215 dihomo-gamma-linolenate + 0.0059 DPA + 0.0004 eicosanoate + 0.0004 elaidate + 0.0116 EPA + 0.0029 gamma-linolenate + 0.0004 henicosanoic acid + 0.0004 lauric acid + 0.0004 lignocerate + 0.1915 linoleate + 0.0084 linolenate + 0.0004 margaric acid + 0.0004 mead acid + 0.0133 myristic acid + 0.0004 nervonic acid + 0.0004 nonadecylic acid + 0.1545 oleate + 0.0115 omega-3-arachidonic acid + 0.222 palmitate + 0.0219 palmitolate + 0.0004 pentadecylic acid + 0.0004 physeteric acid + 0.1498 stearate + 0.0025 stearidonic acid + 0.0004 tricosanoic acid + 0.0004 tridecylic acid + 0.0004 ximenic acid | cytosol | - | - | -
HMR_0686 | fatty acid-LD-TG2 pool (liver tissue) => 0.0001 (10Z)-heptadecenoic acid + 0.0001 (11Z,14Z)-eicosadienoic acid + 0.0001 (11Z,14Z,17Z)-eicosatrienoic acid + 0.0001 (13Z)-eicosenoic acid + 0.0001 (13Z)-octadecenoic acid + 0.0001 (13Z,16Z)-docosadienoic acid + 0.0016 (4Z,7Z,10Z,13Z,16Z)-DPA + 0.0001 (6Z,9Z)-octadecadienoic acid + 0.0001 (6Z,9Z,12Z,15Z,18Z)-TPA + 0.0001 (6Z,9Z,12Z,15Z,18Z,21Z)-THA + 0.0001 (7Z)-octadecenoic acid + 0.0001 (7Z)-tetradecenoic acid + 0.0001 (9E)-tetradecenoic acid + 0.0001 (9Z,12Z,15Z,18Z)-TTA + 0.0001 (9Z,12Z,15Z,18Z,21Z)-TPA + 0.0001 10,13,16,19-docosatetraenoic acid + 0.0001 10,13,16-docosatriynoic acid + 0.0001 12,15,18,21-tetracosatetraenoic acid + 0.0001 13,16,19-docosatrienoic acid + 0.0001 7-palmitoleic acid + 0.0001 8,11-eicosadienoic acid + 0.0001 9-eicosenoic acid + 0.0001 9-heptadecylenic acid + 0.0032 adrenic acid + 0.0521 arachidonate + 0.0001 behenic acid + 0.0001 cerotic acid + 0.0001 cis-cetoleic acid + 0.0001 cis-erucic acid + 0.0001 cis-gondoic acid + 0.0217 cis-vaccenic acid + 0.0081 DHA + 0.0023 dihomo-gamma-linolenate + 0.0018 DPA + 0.0001 eicosanoate + 0.0001 elaidate + 0.0003 EPA + 0.003 gamma-linolenate + 0.0001 henicosanoic acid + 0.0001 lauric acid + 0.0001 lignocerate + 0.281 linoleate + 0.0119 linolenate + 0.0001 margaric acid + 0.0001 mead acid + 0.0024 myristic acid + 0.0001 nervonic acid + 0.0001 nonadecylic acid + 0.4226 oleate + 0.0001 omega-3-arachidonic acid + 0.12 palmitate + 0.0229 palmitolate + 0.0001 pentadecylic acid + 0.0001 physeteric acid + 0.0384 stearate + 0.0025 stearidonic acid + 0.0001 tricosanoic acid + 0.0001 tridecylic acid + 0.0001 ximenic acid | cytosol | - | - | 16137923
HMR_0687 | fatty acid-LD-TG3 pool (liver tissue) => 0.0001 (10Z)-heptadecenoic acid + 0.0001 (11Z,14Z)-eicosadienoic acid + 0.0001 (11Z,14Z,17Z)-eicosatrienoic acid + 0.0001 (13Z)-eicosenoic acid + 0.0001 (13Z)-octadecenoic acid + 0.0001 (13Z,16Z)-docosadienoic acid + 0.0011 (4Z,7Z,10Z,13Z,16Z)-DPA + 0.0001 (6Z,9Z)-octadecadienoic acid + 0.0001 (6Z,9Z,12Z,15Z,18Z)-TPA + 0.0001 (6Z,9Z,12Z,15Z,18Z,21Z)-THA + 0.0001 (7Z)-octadecenoic acid + 0.0001 (7Z)-tetradecenoic acid + 0.0001 (9E)-tetradecenoic acid + 0.0001 (9Z,12Z,15Z,18Z)-TTA + 0.0001 (9Z,12Z,15Z,18Z,21Z)-TPA + 0.0001 10,13,16,19-docosatetraenoic acid + 0.0001 10,13,16-docosatriynoic acid + 0.0001 12,15,18,21-tetracosatetraenoic acid + 0.0001 13,16,19-docosatrienoic acid + 0.0001 7-palmitoleic acid + 0.0001 8,11-eicosadienoic acid + 0.0001 9-eicosenoic acid + 0.0001 9-heptadecylenic acid + 0.0022 adrenic acid + 0.0264 arachidonate + 0.0001 behenic acid + 0.0001 cerotic acid + 0.0001 cis-cetoleic acid + 0.0001 cis-erucic acid + 0.0001 cis-gondoic acid + 0.0194 cis-vaccenic acid + 0.0221 DHA + 0.0141 dihomo-gamma-linolenate + 0.0038 DPA + 0.0001 eicosanoate + 0.0001 elaidate + 0.0035 EPA + 0.0081 gamma-linolenate + 0.0001 henicosanoic acid + 0.0001 lauric acid + 0.0001 lignocerate + 0.278 linoleate + 0.0023 linolenate + 0.0001 margaric acid + 0.0001 mead acid + 0.003 myristic acid + 0.0001 nervonic acid + 0.0001 nonadecylic acid + 0.4519 oleate + 0.0001 omega-3-arachidonic acid + 0.0849 palmitate + 0.014 palmitolate + 0.0001 pentadecylic acid + 0.0001 physeteric acid + 0.0584 stearate + 0.0026 stearidonic acid + 0.0001 tricosanoic acid + 0.0001 tridecylic acid + 0.0001 ximenic acid | cytosol | - | - | 16137923
HMR_0689 | fatty acid-LD-PE pool (liver tissue) => 0.0005 (10Z)-heptadecenoic acid + 0.0005 (11Z,14Z)-eicosadienoic acid + 0.0005 (11Z,14Z,17Z)-eicosatrienoic acid + 0.0005 (13Z)-eicosenoic acid + 0.0005 (13Z)-octadecenoic acid + 0.0005 (13Z,16Z)-docosadienoic acid + 0.0052 (4Z,7Z,10Z,13Z,16Z)-DPA + 0.0005 (6Z,9Z)-octadecadienoic acid + 0.0005 (6Z,9Z,12Z,15Z,18Z)-TPA + 0.0005 (6Z,9Z,12Z,15Z,18Z,21Z)-THA + 0.0005 (7Z)-octadecenoic acid + 0.0005 (7Z)-tetradecenoic acid + 0.0005 (9E)-tetradecenoic acid + 0.0005 (9Z,12Z,15Z,18Z)-TTA + 0.0005 (9Z,12Z,15Z,18Z,21Z)-TPA + 0.0005 10,13,16,19-docosatetraenoic acid + 0.0005 10,13,16-docosatriynoic acid + 0.0005 12,15,18,21-tetracosatetraenoic acid + 0.0005 13,16,19-docosatrienoic acid + 0.0005 7-palmitoleic acid + 0.0005 8,11-eicosadienoic acid + 0.0005 9-eicosenoic acid + 0.0005 9-heptadecylenic acid + 0.0007 adrenic acid + 0.2125 arachidonate + 0.0005 behenic acid + 0.0005 cerotic acid + 0.0005 cis-cetoleic acid + 0.0005 cis-erucic acid + 0.0005 cis-gondoic acid + 0.0285 cis-vaccenic acid + 0.0459 DHA + 0.0411 dihomo-gamma-linolenate + 0.0067 DPA + 0.0005 eicosanoate + 0.0005 elaidate + 0.0221 EPA + 0.0011 gamma-linolenate + 0.0005 henicosanoic acid + 0.0005 lauric acid + 0.0005 lignocerate + 0.1312 linoleate + 0.0166 linolenate + 0.0005 margaric acid + 0.0005 mead acid + 0.0319 myristic acid + 0.0005 nervonic acid + 0.0005 nonadecylic acid + 0.0619 oleate + 0.0163 omega-3-arachidonic acid + 0.1243 palmitate + 0.0327 palmitolate + 0.0005 pentadecylic acid + 0.0005 physeteric acid + 0.1983 stearate + 0.0025 stearidonic acid + 0.0005 tricosanoic acid + 0.0005 tridecylic acid + 0.0005 ximenic acid | cytosol | - | - | 16137923
HMR_0690 | fatty acid-LD-PS pool (liver tissue) => 0.0005 (10Z)-heptadecenoic acid + 0.0005 (11Z,14Z)-eicosadienoic acid + 0.0005 (11Z,14Z,17Z)-eicosatrienoic acid + 0.0005 (13Z)-eicosenoic acid + 0.0005 (13Z)-octadecenoic acid + 0.0005 (13Z,16Z)-docosadienoic acid + 0.0055 (4Z,7Z,10Z,13Z,16Z)-DPA + 0.0005 (6Z,9Z)-octadecadienoic acid + 0.0005 (6Z,9Z,12Z,15Z,18Z)-TPA + 0.0005 (6Z,9Z,12Z,15Z,18Z,21Z)-THA + 0.0005 (7Z)-octadecenoic acid + 0.0005 (7Z)-tetradecenoic acid + 0.0005 (9E)-tetradecenoic acid + 0.0005 (9Z,12Z,15Z,18Z)-TTA + 0.0005 (9Z,12Z,15Z,18Z,21Z)-TPA + 0.0005 10,13,16,19-docosatetraenoic acid + 0.0005 10,13,16-docosatriynoic acid + 0.0005 12,15,18,21-tetracosatetraenoic acid + 0.0005 13,16,19-docosatrienoic acid + 0.0005 7-palmitoleic acid + 0.0005 8,11-eicosadienoic acid + 0.0005 9-eicosenoic acid + 0.0005 9-heptadecylenic acid + 0.0043 adrenic acid + 0.2005 arachidonate + 0.0005 behenic acid + 0.0005 cerotic acid + 0.0005 cis-cetoleic acid + 0.0005 cis-erucic acid + 0.0005 cis-gondoic acid + 0.0131 cis-vaccenic acid + 0.0931 DHA + 0.0089 dihomo-gamma-linolenate + 0.0329 DPA + 0.0005 eicosanoate + 0.0005 elaidate + 0.0286 EPA + 0.0011 gamma-linolenate + 0.0005 henicosanoic acid + 0.0005 lauric acid + 0.0005 lignocerate + 0.0177 linoleate + 0.0035 linolenate + 0.0005 margaric acid + 0.0005 mead acid + 0.0055 myristic acid + 0.0005 nervonic acid + 0.0005 nonadecylic acid + 0.0323 oleate + 0.0174 omega-3-arachidonic acid + 0.0337 palmitate + 0.0058 palmitolate + 0.0005 pentadecylic acid + 0.0005 physeteric acid + 0.4731 stearate + 0.0025 stearidonic acid + 0.0005 tricosanoic acid + 0.0005 tridecylic acid + 0.0005 ximenic acid | cytosol | - | - | 16137923
HMR_0691 | fatty acid-LD-PI pool (liver tissue) => 0.0005 (10Z)-heptadecenoic acid + 0.0005 (11Z,14Z)-eicosadienoic acid + 0.0005 (11Z,14Z,17Z)-eicosatrienoic acid + 0.0005 (13Z)-eicosenoic acid + 0.0005 (13Z)-octadecenoic acid + 0.0005 (13Z,16Z)-docosadienoic acid + 0.0124 (4Z,7Z,10Z,13Z,16Z)-DPA + 0.0005 (6Z,9Z)-octadecadienoic acid + 0.0005 (6Z,9Z,12Z,15Z,18Z)-TPA + 0.0005 (6Z,9Z,12Z,15Z,18Z,21Z)-THA + 0.0005 (7Z)-octadecenoic acid + 0.0005 (7Z)-tetradecenoic acid + 0.0005 (9E)-tetradecenoic acid + 0.0005 (9Z,12Z,15Z,18Z)-TTA + 0.0005 (9Z,12Z,15Z,18Z,21Z)-TPA + 0.0005 10,13,16,19-docosatetraenoic acid + 0.0005 10,13,16-docosatriynoic acid + 0.0005 12,15,18,21-tetracosatetraenoic acid + 0.0005 13,16,19-docosatrienoic acid + 0.0005 7-palmitoleic acid + 0.0005 8,11-eicosadienoic acid + 0.0005 9-eicosenoic acid + 0.0005 9-heptadecylenic acid + 0.0031 adrenic acid + 0.2118 arachidonate + 0.0005 behenic acid + 0.0005 cerotic acid + 0.0005 cis-cetoleic acid + 0.0005 cis-erucic acid + 0.0005 cis-gondoic acid + 0.0266 cis-vaccenic acid + 0.0269 DHA + 0.0228 dihomo-gamma-linolenate + 0.0101 DPA + 0.0005 eicosanoate + 0.0005 elaidate + 0.0043 EPA + 0.0012 gamma-linolenate + 0.0005 henicosanoic acid + 0.0005 lauric acid + 0.0005 lignocerate + 0.0678 linoleate + 0.0019 linolenate + 0.0005 margaric acid + 0.0005 mead acid + 0.0056 myristic acid + 0.0005 nervonic acid + 0.0005 nonadecylic acid + 0.136 oleate + 0.0179 omega-3-arachidonic acid + 0.0678 palmitate + 0.0053 palmitolate + 0.0005 pentadecylic acid + 0.0005 physeteric acid + 0.3553 stearate + 0.0027 stearidonic acid + 0.0005 tricosanoic acid + 0.0005 tridecylic acid + 0.0005 ximenic acid | cytosol | - | - | 16137923
HMR_1185 | 4(R)-hydroxy-dodec-(6Z)-enoate + CoA => (2E)-dodecenoyl-CoA + H+ + O2 | mitochondria | - | - | -
HMR_1227 | 4(S)-hydroxy-dodec-(6Z)-enoate + CoA => (2E)-dodecenoyl-CoA + H+ + O2 | mitochondria | - | - | -
HMR_5233 | HDL remnant => 2 apoA1 + 30 H+ + 90 PC-LD pool + 25 PE-LD pool + 30 PS-LD pool + 75 SM pool | lysosome | - | - | -
HMR_5234 | 2 apoA1 + 20 cholesterol + 160 cholesterol-ester pool + 30 H+ + 90 PC-LD pool + 25 PE-LD pool + 30 PS-LD pool + 75 SM pool => HDL | endoplasmic reticulum | - | - | -
HMR_5238 | LDL remnant => 25 2-lysolecithin pool + apoB100 + 110 CDP-diacylglycerol-LD-PI pool + 220 H+ + 425 PC-LD pool + 30 PE-LD pool + 160 SM pool | lysosome | - | - | -
HMR_5239 | 25 2-lysolecithin pool + apoB100 + 110 CDP-diacylglycerol-LD-PI pool + 680 cholesterol + 1515 cholesterol-ester pool + 220 H+ + 425 PC-LD pool + 30 PE-LD pool + 160 SM pool => LDL | endoplasmic reticulum | - | - | -
HMR_5243 | VLDL remnant => 165 2-lysolecithin pool + apoB100 + 7 apoE + 500 cholesterol + 1645 cholesterol-ester pool + H+ + 2165 PC-LD pool + 185 PE-LD pool + PI pool + 755 SM pool | lysosome | - | - | -
cholesterol-ester pool formation and breakdown | cholesterol-ester pool <=> 0.0004 cholesterol-ester-10,13,16,19-docosa + 0.0004 cholesterol-ester-10,13,16-docosa + 0.0004 cholesterol-ester-10-hepta + 0.0004 cholesterol-ester-11,14,17-eico + 0.0004 cholesterol-ester-11,14-eicosa + 0.0004 cholesterol-ester-11-docose + 0.0004 cholesterol-ester-11-eico + 0.0004 cholesterol-ester-12,15,18,21-tetracosa + 0.0004 cholesterol-ester-13,16,19-doco + 0.0004 cholesterol-ester-13,16-docosa + 0.0004 cholesterol-ester-13-docose + 0.0004 cholesterol-ester-13-eicose + 0.0004 cholesterol-ester-13-octade + 0.0004 cholesterol-ester-15-tetra + 0.0278 cholesterol-ester-4,7,10,13,16,19-doco + 0.0038 cholesterol-ester-4,7,10,13,16-docosa + 0.0116 cholesterol-ester-5,8,11,14,17-eico + 0.0004 cholesterol-ester-5,8,11-eico + 0.0004 cholesterol-ester-5-tetra + 0.0004 cholesterol-ester-6,9,12,15,18,21-tetra + 0.0004 cholesterol-ester-6,9,12,15,18-tetraco + 0.0025 cholesterol-ester-6,9,12,15-octa + 0.0004 cholesterol-ester-6,9-octa + 0.0059 cholesterol-ester-7,10,13,16,19-docosa + 0.0014 cholesterol-ester-7,10,13,16-docosa + 0.0004 cholesterol-ester-7-hexa + 0.0004 cholesterol-ester-7-octade + 0.0004 cholesterol-ester-7-tetrade + 0.0115 cholesterol-ester-8,11,14,17-eico + 0.0004 cholesterol-ester-8,11-eico + 0.0004 cholesterol-ester-9,12,15,18,21-tetra + 0.0004 cholesterol-ester-9,12,15,18-tetraco + 0.0004 cholesterol-ester-9-eicose + 0.0004 cholesterol-ester-9-heptade + 0.0004 cholesterol-ester-9-octa + 0.0004 cholesterol-ester-9-tetrade + 0.1083 cholesterol-ester-arach + 0.025 cholesterol-ester-cis-vac + 0.0215 cholesterol-ester-dihomo-gamma + 0.0004 cholesterol-ester-docosa + 0.0004 cholesterol-ester-eico + 0.0029 cholesterol-ester-gamma-lin + 0.0004 cholesterol-ester-heneico + 0.0004 cholesterol-ester-hepta + 0.0004 cholesterol-ester-hexacosa + 0.0004 cholesterol-ester-hexecose + 0.0004 cholesterol-ester-laur + 0.1915 cholesterol-ester-lin + 0.0084 cholesterol-ester-linolen + 0.0133 cholesterol-ester-myrist + 0.0004 cholesterol-ester-nanode + 0.1545 cholesterol-ester-ol + 0.222 cholesterol-ester-palm + 0.0219 cholesterol-ester-palmn + 0.0004 cholesterol-ester-penta + 0.1498 cholesterol-ester-stea + 0.0004 cholesterol-ester-tetraco + 0.0004 cholesterol-ester-trico + 0.0004 cholesterol-ester-tridec | lysosome | - | - | -
HMR_5244 | 165 2-lysolecithin pool + apoB100 + 7 apoE + 500 cholesterol + 1645 cholesterol-ester pool + H+ + 2165 PC-LD pool + 185 PE-LD pool + PI pool + 755 SM pool + 10385 TAG-VLDL pool => VLDL | endoplasmic reticulum | - | - | -
HMR_5247 | chylomicron remnant => 2-lysolecithin pool + apoB48 + apoE + 2 cholesterol + 3 cholesterol-ester pool + 2 H+ + PC-LD pool + PE-LD pool + PI pool + PS-LD pool + SM pool + 90 TAG-chylomicron pool | lysosome | - | - | -
HMR_5257 | fatty acid-LD-PC pool (liver tissue) => 0.0005 (10Z)-heptadecenoic acid + 0.0005 (11Z,14Z)-eicosadienoic acid + 0.0005 (11Z,14Z,17Z)-eicosatrienoic acid + 0.0005 (13Z)-eicosenoic acid + 0.0005 (13Z)-octadecenoic acid + 0.0005 (13Z,16Z)-docosadienoic acid + 0.0039 (4Z,7Z,10Z,13Z,16Z)-DPA + 0.0005 (6Z,9Z)-octadecadienoic acid + 0.0005 (6Z,9Z,12Z,15Z,18Z)-TPA + 0.0005 (6Z,9Z,12Z,15Z,18Z,21Z)-THA + 0.0005 (7Z)-octadecenoic acid + 0.0005 (7Z)-tetradecenoic acid + 0.0005 (9E)-tetradecenoic acid + 0.0005 (9Z,12Z,15Z,18Z)-TTA + 0.0005 (9Z,12Z,15Z,18Z,21Z)-TPA + 0.0005 10,13,16,19-docosatetraenoic acid + 0.0005 10,13,16-docosatriynoic acid + 0.0005 12,15,18,21-tetracosatetraenoic acid + 0.0005 13,16,19-docosatrienoic acid + 0.0005 7-palmitoleic acid + 0.0005 8,11-eicosadienoic acid + 0.0005 9-eicosenoic acid + 0.0005 9-heptadecylenic acid + 0.0011 adrenic acid + 0.0709 arachidonate + 0.0005 behenic acid + 0.0005 cerotic acid + 0.0005 cis-cetoleic acid + 0.0005 cis-erucic acid + 0.0005 cis-gondoic acid + 0.0271 cis-vaccenic acid + 0.0252 DHA + 0.0228 dihomo-gamma-linolenate + 0.0056 DPA + 0.0005 eicosanoate + 0.0005 elaidate + 0.0109 EPA + 0.0036 gamma-linolenate + 0.0005 henicosanoic acid + 0.0005 lauric acid + 0.0005 lignocerate + 0.2479 linoleate + 0.0047 linolenate + 0.0005 margaric acid + 0.0005 mead acid + 0.0054 myristic acid + 0.0005 nervonic acid + 0.0005 nonadecylic acid + 0.1143 oleate + 0.0178 omega-3-arachidonic acid + 0.2781 palmitate + 0.0105 palmitolate + 0.0005 pentadecylic acid + 0.0005 physeteric acid + 0.1271 stearate + 0.0026 stearidonic acid + 0.0005 tricosanoic acid + 0.0005 tridecylic acid + 0.0005 ximenic acid | endoplasmic reticulum | - | - | 16137923
Fatty acid pool formation and breakdown | fatty acid pool <=> 0.0004 (10Z)-heptadecenoic acid + 0.0004 (11Z,14Z)-eicosadienoic acid + 0.0004 (11Z,14Z,17Z)-eicosatrienoic acid + 0.0004 (13Z)-eicosenoic acid + 0.0004 (13Z)-octadecenoic acid + 0.0004 (13Z,16Z)-docosadienoic acid + 0.0038 (4Z,7Z,10Z,13Z,16Z)-DPA + 0.0004 (6Z,9Z)-octadecadienoic acid + 0.0004 (6Z,9Z,12Z,15Z,18Z)-TPA + 0.0004 (6Z,9Z,12Z,15Z,18Z,21Z)-THA + 0.0004 (7Z)-octadecenoic acid + 0.0004 (7Z)-tetradecenoic acid + 0.0004 (9E)-tetradecenoic acid + 0.0004 (9Z,12Z,15Z,18Z)-TTA + 0.0004 (9Z,12Z,15Z,18Z,21Z)-TPA + 0.0004 10,13,16,19-docosatetraenoic acid + 0.0004 10,13,16-docosatriynoic acid + 0.0004 12,15,18,21-tetracosatetraenoic acid + 0.0004 13,16,19-docosatrienoic acid + 0.0004 7-palmitoleic acid + 0.0004 8,11-eicosadienoic acid + 0.0004 9-eicosenoic acid + 0.0004 9-heptadecylenic acid + 0.0014 adrenic acid + 0.1083 arachidonate + 0.0004 behenic acid + 0.0004 cerotic acid + 0.0004 cis-cetoleic acid + 0.0004 cis-erucic acid + 0.0004 cis-gondoic acid + 0.025 cis-vaccenic acid + 0.0278 DHA + 0.0215 dihomo-gamma-linolenate + 0.0059 DPA + 0.0004 eicosanoate + 0.0004 elaidate + 0.0116 EPA + 0.0029 gamma-linolenate + 0.0004 henicosanoic acid + 0.0004 lauric acid + 0.0004 lignocerate + 0.1915 linoleate + 0.0084 linolenate + 0.0004 margaric acid + 0.0004 mead acid + 0.0133 myristic acid + 0.0004 nervonic acid + 0.0004 nonadecylic acid + 0.1545 oleate + 0.0115 omega-3-arachidonic acid + 0.222 palmitate + 0.0219 palmitolate + 0.0004 pentadecylic acid + 0.0004 physeteric acid + 0.1498 stearate + 0.0025 stearidonic acid + 0.0004 tricosanoic acid + 0.0004 tridecylic acid + 0.0004 ximenic acid | endoplasmic reticulum | - | - | -
HMR_9022 | TAG-extraction => 0.5 TAG-chylomicron pool + 0.5 TAG-VLDL pool | extracellular | - | - | -
1-acylglycerol-3-phosphate pool formation and breakdown | 1-acylglycerol-3P pool <=> 0.0004 1-acylglycerol-3P-10,13,16,19-doco + 0.0004 1-acylglycerol-3P-10,13,16-docosa + 0.0004 1-acylglycerol-3P-10-heptade + 0.0004 1-acylglycerol-3P-11,14,17-eico + 0.0004 1-acylglycerol-3P-11,14-eicosa + 0.0004 1-acylglycerol-3P-11-docose + 0.0004 1-acylglycerol-3P-11-eico + 0.0004 1-acylglycerol-3P-12,15,18,21-tetra + 0.0004 1-acylglycerol-3P-13,16,19-doco + 0.0004 1-acylglycerol-3P-13,16-docosa + 0.0004 1-acylglycerol-3P-13-docose + 0.0004 1-acylglycerol-3P-13-eicose + 0.0004 1-acylglycerol-3P-13-octade + 0.0004 1-acylglycerol-3P-15-tetra + 0.0278 1-acylglycerol-3P-4,7,10,13,16,19-doco + 0.0038 1-acylglycerol-3P-4,7,10,13,16-docosa + 0.0116 1-acylglycerol-3P-5,8,11,14,17-eico + 0.0004 1-acylglycerol-3P-5,8,11-eico + 0.0004 1-acylglycerol-3P-5-tetrade + 0.0004 1-acylglycerol-3P-6,9,12,15,18,21-tetra + 0.0004 1-acylglycerol-3P-6,9,12,15,18-tetraco + 0.0025 1-acylglycerol-3P-6,9,12,15-octa + 0.0004 1-acylglycerol-3P-6,9-octa + 0.0059 1-acylglycerol-3P-7,10,13,16,19-docosa + 0.0014 1-acylglycerol-3P-7,10,13,16-docosa + 0.0004 1-acylglycerol-3P-7-hexade + 0.0004 1-acylglycerol-3P-7-octade + 0.0004 1-acylglycerol-3P-7-tetrade + 0.0115 1-acylglycerol-3P-8,11,14,17-eico + 0.0004 1-acylglycerol-3P-8,11-eico + 0.0004 1-acylglycerol-3P-9,12,15,18,21-tetra + 0.0004 1-acylglycerol-3P-9,12,15,18-tetraco + 0.0004 1-acylglycerol-3P-9-eicose + 0.0004 1-acylglycerol-3P-9-heptade + 0.0004 1-acylglycerol-3P-9-octade + 0.0004 1-acylglycerol-3P-9-tetrade + 0.1083 1-acylglycerol-3P-arach + 0.025 1-acylglycerol-3P-cis-vac + 0.0215 1-acylglycerol-3P-dihomo-gamma + 0.0004 1-acylglycerol-3P-docosa + 0.0004 1-acylglycerol-3P-eico + 0.0029 1-acylglycerol-3P-gamma-lin + 0.0004 1-acylglycerol-3P-heneico + 0.0004 1-acylglycerol-3P-heptade + 0.0004 1-acylglycerol-3P-hexacosa + 0.0004 1-acylglycerol-3P-hexecose + 0.0004 1-acylglycerol-3P-laur + 0.1915 1-acylglycerol-3P-lin + 0.0084 1-acylglycerol-3P-linolen + 0.0133 1-acylglycerol-3P-myrist + 0.0004 1-acylglycerol-3P-nanode + 0.1545 1-acylglycerol-3P-ol + 0.222 1-acylglycerol-3P-palm + 0.0219 1-acylglycerol-3P-palmn + 0.0004 1-acylglycerol-3P-pentade + 0.1498 1-acylglycerol-3P-stea + 0.0004 1-acylglycerol-3P-tetraco + 0.0004 1-acylglycerol-3P-trico + 0.0004 1-acylglycerol-3P-tridec | cytosol | - | - | -
HMR_0555 | 0.0001 1-acylglycerol-3P-10,13,16,19-doco + 0.0001 1-acylglycerol-3P-10,13,16-docosa + 0.0001 1-acylglycerol-3P-10-heptade + 0.0001 1-acylglycerol-3P-11,14,17-eico + 0.0001 1-acylglycerol-3P-11,14-eicosa + 0.0001 1-acylglycerol-3P-11-docose + 0.0001 1-acylglycerol-3P-11-eico + 0.0001 1-acylglycerol-3P-12,15,18,21-tetra + 0.0001 1-acylglycerol-3P-13,16,19-doco + 0.0001 1-acylglycerol-3P-13,16-docosa + 0.0001 1-acylglycerol-3P-13-docose + 0.0001 1-acylglycerol-3P-13-eicose + 0.0001 1-acylglycerol-3P-13-octade + 0.0001 1-acylglycerol-3P-15-tetra + 0.0005 1-acylglycerol-3P-4,7,10,13,16,19-doco + 0.0001 1-acylglycerol-3P-4,7,10,13,16-docosa + 0.0013 1-acylglycerol-3P-5,8,11,14,17-eico + 0.0001 1-acylglycerol-3P-5,8,11-eico + 0.0001 1-acylglycerol-3P-5-tetrade + 0.0001 1-acylglycerol-3P-6,9,12,15,18,21-tetra + 0.0001 1-acylglycerol-3P-6,9,12,15,18-tetraco + 0.0028 1-acylglycerol-3P-6,9,12,15-octa + 0.0001 1-acylglycerol-3P-6,9-octa + 0.0017 1-acylglycerol-3P-7,10,13,16,19-docosa + 0.0001 1-acylglycerol-3P-7,10,13,16-docosa + 0.0286 1-acylglycerol-3P-7-hexade + 0.0001 1-acylglycerol-3P-7-octade + 0.0001 1-acylglycerol-3P-7-tetrade + 0.0001 1-acylglycerol-3P-8,11,14,17-eico + 0.0001 1-acylglycerol-3P-8,11-eico + 0.0001 1-acylglycerol-3P-9,12,15,18,21-tetra + 0.0001 1-acylglycerol-3P-9,12,15,18-tetraco + 0.0001 1-acylglycerol-3P-9-eicose + 0.0001 1-acylglycerol-3P-9-heptade + 0.0001 1-acylglycerol-3P-9-octade + 0.0001 1-acylglycerol-3P-9-tetrade + 0.0024 1-acylglycerol-3P-arach + 0.0208 1-acylglycerol-3P-cis-vac + 0.0013 1-acylglycerol-3P-dihomo-gamma + 0.0001 1-acylglycerol-3P-docosa + 0.0001 1-acylglycerol-3P-eico + 0.0048 1-acylglycerol-3P-gamma-lin + 0.0001 1-acylglycerol-3P-heneico + 0.0001 1-acylglycerol-3P-heptade + 0.0001 1-acylglycerol-3P-hexacosa + 0.0001 1-acylglycerol-3P-hexecose + 0.0001 1-acylglycerol-3P-laur + 0.0741 1-acylglycerol-3P-lin + 0.0037 1-acylglycerol-3P-linolen + 0.0096 1-acylglycerol-3P-myrist + 0.0001 1-acylglycerol-3P-nanode + 0.122 1-acylglycerol-3P-ol + 0.64 1-acylglycerol-3P-palm + 0.0001 1-acylglycerol-3P-palmn + 0.0001 1-acylglycerol-3P-pentade + 0.082 1-acylglycerol-3P-stea + 0.0001 1-acylglycerol-3P-tetraco + 0.0001 1-acylglycerol-3P-trico + 0.0001 1-acylglycerol-3P-tridec => 1-acylglycerol-3P-LD-TG1 pool (liver tissue) | cytosol | - | - | 16137923
HMR_0556 | 0.0005 1-acylglycerol-3P-10,13,16,19-doco + 0.0005 1-acylglycerol-3P-10,13,16-docosa + 0.0005 1-acylglycerol-3P-10-heptade + 0.0005 1-acylglycerol-3P-11,14,17-eico + 0.0005 1-acylglycerol-3P-11,14-eicosa + 0.0005 1-acylglycerol-3P-11-docose + 0.0005 1-acylglycerol-3P-11-eico + 0.0005 1-acylglycerol-3P-12,15,18,21-tetra + 0.0005 1-acylglycerol-3P-13,16,19-doco + 0.0005 1-acylglycerol-3P-13,16-docosa + 0.0005 1-acylglycerol-3P-13-docose + 0.0005 1-acylglycerol-3P-13-eicose + 0.0005 1-acylglycerol-3P-13-octade + 0.0005 1-acylglycerol-3P-15-tetra + 0.0252 1-acylglycerol-3P-4,7,10,13,16,19-doco + 0.0039 1-acylglycerol-3P-4,7,10,13,16-docosa + 0.0109 1-acylglycerol-3P-5,8,11,14,17-eico + 0.0005 1-acylglycerol-3P-5,8,11-eico + 0.0005 1-acylglycerol-3P-5-tetrade + 0.0005 1-acylglycerol-3P-6,9,12,15,18,21-tetra + 0.0005 1-acylglycerol-3P-6,9,12,15,18-tetraco + 0.0026 1-acylglycerol-3P-6,9,12,15-octa + 0.0005 1-acylglycerol-3P-6,9-octa + 0.0056 1-acylglycerol-3P-7,10,13,16,19-docosa + 0.0011 1-acylglycerol-3P-7,10,13,16-docosa + 0.0105 1-acylglycerol-3P-7-hexade + 0.0005 1-acylglycerol-3P-7-octade + 0.0005 1-acylglycerol-3P-7-tetrade + 0.0178 1-acylglycerol-3P-8,11,14,17-eico + 0.0005 1-acylglycerol-3P-8,11-eico + 0.0005 1-acylglycerol-3P-9,12,15,18,21-tetra + 0.0005 1-acylglycerol-3P-9,12,15,18-tetraco + 0.0005 1-acylglycerol-3P-9-eicose + 0.0005 1-acylglycerol-3P-9-heptade + 0.0005 1-acylglycerol-3P-9-octade + 0.0005 1-acylglycerol-3P-9-tetrade + 0.0709 1-acylglycerol-3P-arach + 0.0271 1-acylglycerol-3P-cis-vac + 0.0228 1-acylglycerol-3P-dihomo-gamma + 0.0005 1-acylglycerol-3P-docosa + 0.0005 1-acylglycerol-3P-eico + 0.0036 1-acylglycerol-3P-gamma-lin + 0.0005 1-acylglycerol-3P-heneico + 0.0005 1-acylglycerol-3P-heptade + 0.0005 1-acylglycerol-3P-hexacosa + 0.0005 1-acylglycerol-3P-hexecose + 0.0005 1-acylglycerol-3P-laur + 0.2479 1-acylglycerol-3P-lin + 0.0047 1-acylglycerol-3P-linolen + 0.0054 1-acylglycerol-3P-myrist + 0.0005 1-acylglycerol-3P-nanode + 0.1143 1-acylglycerol-3P-ol + 0.2781 1-acylglycerol-3P-palm + 0.0005 1-acylglycerol-3P-palmn + 0.0005 1-acylglycerol-3P-pentade + 0.1271 1-acylglycerol-3P-stea + 0.0005 1-acylglycerol-3P-tetraco + 0.0005 1-acylglycerol-3P-trico + 0.0005 1-acylglycerol-3P-tridec => 1-acylglycerol-3P-LD-PC pool (liver tissue) | cytosol | - | - | 16137924
HMR_0557 | 0.0005 1-acylglycerol-3P-10,13,16,19-doco + 0.0005 1-acylglycerol-3P-10,13,16-docosa + 0.0005 1-acylglycerol-3P-10-heptade + 0.0005 1-acylglycerol-3P-11,14,17-eico + 0.0005 1-acylglycerol-3P-11,14-eicosa + 0.0005 1-acylglycerol-3P-11-docose + 0.0005 1-acylglycerol-3P-11-eico + 0.0005 1-acylglycerol-3P-12,15,18,21-tetra + 0.0005 1-acylglycerol-3P-13,16,19-doco + 0.0005 1-acylglycerol-3P-13,16-docosa + 0.0005 1-acylglycerol-3P-13-docose + 0.0005 1-acylglycerol-3P-13-eicose + 0.0005 1-acylglycerol-3P-13-octade + 0.0005 1-acylglycerol-3P-15-tetra + 0.0459 1-acylglycerol-3P-4,7,10,13,16,19-doco + 0.0052 1-acylglycerol-3P-4,7,10,13,16-docosa + 0.0221 1-acylglycerol-3P-5,8,11,14,17-eico + 0.0005 1-acylglycerol-3P-5,8,11-eico + 0.0005 1-acylglycerol-3P-5-tetrade + 0.0005 1-acylglycerol-3P-6,9,12,15,18,21-tetra + 0.0005 1-acylglycerol-3P-6,9,12,15,18-tetraco + 0.0025 1-acylglycerol-3P-6,9,12,15-octa + 0.0005 1-acylglycerol-3P-6,9-octa + 0.0067 1-acylglycerol-3P-7,10,13,16,19-docosa + 0.0007 1-acylglycerol-3P-7,10,13,16-docosa + 0.0327 1-acylglycerol-3P-7-hexade + 0.0005 1-acylglycerol-3P-7-octade + 0.0005 1-acylglycerol-3P-7-tetrade + 0.0163 1-acylglycerol-3P-8,11,14,17-eico + 0.0005 1-acylglycerol-3P-8,11-eico + 0.0005 1-acylglycerol-3P-9,12,15,18,21-tetra + 0.0005 1-acylglycerol-3P-9,12,15,18-tetraco + 0.0005 1-acylglycerol-3P-9-eicose + 0.0005 1-acylglycerol-3P-9-heptade + 0.0005 1-acylglycerol-3P-9-octade + 0.0005 1-acylglycerol-3P-9-tetrade + 0.2125 1-acylglycerol-3P-arach + 0.0285 1-acylglycerol-3P-cis-vac + 0.0411 1-acylglycerol-3P-dihomo-gamma + 0.0005 1-acylglycerol-3P-docosa + 0.0005 1-acylglycerol-3P-eico + 0.0011 1-acylglycerol-3P-gamma-lin + 0.0005 1-acylglycerol-3P-heneico + 0.0005 1-acylglycerol-3P-heptade + 0.0005 1-acylglycerol-3P-hexacosa + 0.0005 1-acylglycerol-3P-hexecose + 0.0005 1-acylglycerol-3P-laur + 0.1312 1-acylglycerol-3P-lin + 0.0166 1-acylglycerol-3P-linolen + 0.0319 1-acylglycerol-3P-myrist + 0.0005 1-acylglycerol-3P-nanode + 0.0619 1-acylglycerol-3P-ol + 0.1243 1-acylglycerol-3P-palm + 0.0005 1-acylglycerol-3P-palmn + 0.0005 1-acylglycerol-3P-pentade + 0.1983 1-acylglycerol-3P-stea + 0.0005 1-acylglycerol-3P-tetraco + 0.0005 1-acylglycerol-3P-trico + 0.0005 1-acylglycerol-3P-tridec => 1-acylglycerol-3P-LD-PE pool (liver tissue) | cytosol | - | - | 16137925

Subsystem: Pool reactions